Organism: Durio zibethinus
Source: MapMan bin assignment (PLAZA 5.0)

Genes assigned to this bin (26):
Duzib052G1160, Duzib168G0765, Duzib052G0002, Duzib132G1072, Duzib146G0001, Duzib084G1130, Duzib168G0977, Duzib084G1037, Duzib093G1062, Duzib168G1539, Duzib151G0719, Duzib212G0854, Duzib205G0685, Duzib248G1075, Duzib052G0582, Duzib151G0388, Duzib160G0256, Duzib150G0033, Duzib150G0713, Duzib235G0141, Duzib192G0506, Duzib212G0244, Duzib168G1375, Duzib248G1588, Duzib052G0986,
Duzib248G0795

MapMan bin: Solute transport > carrier-mediated transport > MFS superfamily > SP family > monosaccharide transporter (STP)
Identifier: 24.2.2.1.6
Parent bin: Solute transport > carrier-mediated transport > MFS superfamily > SP family
